Organism: Rodentibacter myodis. Proteins placed by automatic annotation (unreviewed entries).

Sub-pathway: XMP from xanthine
Step 1 of 1: xanthine phosphoribosyltransferase (EC 2.4.2.22); hypoxanthine phosphoribosyltransferase (EC 2.4.2.8). Genes: gpt (BKL49_08125, A0A1V3JNA6)
  XMP + diphosphate = xanthine + 5-phospho-alpha-D-ribose 1-diphosphate [RHEA:10800]
  IMP + diphosphate = hypoxanthine + 5-phospho-alpha-D-ribose 1-diphosphate [RHEA:17973]
  GMP + diphosphate = guanine + 5-phospho-alpha-D-ribose 1-diphosphate [RHEA:25424]

Pathway: XMP biosynthesis via salvage pathway (purine metabolism) in Rodentibacter myodis.
